# Cellular respiration > oxidative phosphorylation > NADH dehydrogenase complex > module Q (electron output) > component NQO5

Organism: Zea mays
Source: MapMan bin assignment (PLAZA 5.0)

Genes assigned to this bin (1):
- LOC118473450 (NADH dehydrogenase [ubiquinone] iron-sulfur protein 3-like)

Identifier: 2.4.1.2.2
Parent bin: Cellular respiration > oxidative phosphorylation > NADH dehydrogenase complex > module Q (electron output)
